Organism: Caulifigura coniformis. Proteins placed by automatic annotation (unreviewed entries).

Member: glycerol-3-phosphate dehydrogenase [NAD(P)(+)] (EC 1.1.1.94); glycerol-3-phosphate dehydrogenase (NAD(+)) (EC 1.1.1.8). Genes: gpsA (Pan44_06690, A0A517S948)
  sn-glycerol 3-phosphate + NAD(+) = dihydroxyacetone phosphate + NADH + H(+) [RHEA:11092]
  sn-glycerol 3-phosphate + NADP(+) = dihydroxyacetone phosphate + NADPH + H(+) [RHEA:11096]

Pathway: glycerophospholipid metabolism (membrane lipid metabolism) in Caulifigura coniformis.
